MapMan bin: Cell cycle organisation > DNA replication > elongation > DNA polymerase delta complex > component POLD2
Species: Triticum aestivum
Database: MapMan bin assignment (PLAZA 5.0)
Identifier: 13.2.3.2.2
Parent bin: Cell cycle organisation > DNA replication > elongation > DNA polymerase delta complex

Genes assigned to this bin (3):
- LOC123105753 (DNA polymerase delta small subunit)
- LOC123098837 (DNA polymerase delta small subunit)
- LOC123093569 (DNA polymerase delta small subunit)
